Carbohydrate metabolism > fermentation > lactic acid fermentation
Lonicera japonica, MapMan bin assignment (PLAZA 5.0)

Identifier: 3.11.2
Parent bin: Carbohydrate metabolism > fermentation
Child terms with annotated genes: Carbohydrate metabolism > fermentation > lactic acid fermentation > L-lactate dehydrogenase (1)

Carbohydrate metabolism > fermentation > lactic acid fermentation > L-lactate dehydrogenase (1):
Lj2C215G3
